# Nucleocytoplasmic transport - Cimex lectularius (bed bug)
KEGG pathway clec03013
Organism: Cimex lectularius (bed bug) (Eukaryotes > Animals > Insects > other Insecta)
Projected from a reference pathway through KEGG orthologs, so not all of it need apply to this organism.
Class: Genetic Information Processing > Translation

The exchange of molecules between the nucleus and cytoplasm is mediated through nuclear pore complexes (NPCs) embedded in the nuclear envelope. The NPC is composed of highly conserved, distinct structural modules: the inner pore ring, the cytoplasmic and nuclear rings as well as the cytoplasmic filaments and the nuclear basket. Nuclear transport receptors (e.g. importins and exportins) mediate translocation of cargos through the NPC. Cargo proteins harbouring a nuclear export signal (NES) bind to exportins and Ran-GTP to form an export complex in the nucleoplasm. Nuclear export of bulk mRNA is provided by the non-karyopherin transport proteins TAP-p15 in a Ran-GTP-independent manner. Several EJC factors are known to function in mRNA export.

## Genes
  106669839: aladin-like isoform X1 [K14320]
  106662428: nucleoporin-like protein 2 [K14321]
  Gle1 (106664942): nucleoporin GLE1 [K18723]
  Dbp80 (106671894): DEAD-box helicase Dbp80 isoform X1 [K18655; EC 5.6.2.7]
  Rae1 (106668532): mRNA export factor [K14298]
  Nup98-96 (106662746): nuclear pore complex protein Nup98-Nup96 isoform X1 [K14297]
  106662838: nuclear pore complex protein Nup214-like [K14317]
  mbo (106661522): nuclear pore complex protein Nup88 [K14318]
  106661348: E3 SUMO-protein ligase RanBP2-like isoform X1 [K12172; EC 2.3.2.-]
  RanGAP (106663410): ran GTPase-activating protein 1 [K14319]
  lwr (106674232): SUMO-conjugating enzyme UBC9-B [K10577]
  Sumo (106665647): small ubiquitin-related modifier 3 [K12160]
  106662516: small ubiquitin-related modifier-like [K12160]
  Nup160 (106663464): nuclear pore complex protein Nup160 homolog [K14303]
  Nup75 (106670046): nuclear pore complex protein Nup85 [K14304]
  Sec13 (106666102): protein SEC13 homolog [K14004]
  Nup107 (106664632): nuclear pore complex protein Nup107 [K14301]
  Nup133 (106665394): nuclear pore complex protein Nup133 [K14300]
  Nup44A (106669421): nucleoporin SEH1 [K14299]
  Nup43 (106667460): nucleoporin Nup43 [K14305]
  Nup37 (106669831): nucleoporin Nup37 [K14302]
  Elys (106664052): protein ELYS isoform X1 [K25129]
  106670361: nuclear pore glycoprotein p62-like [K14306]
  106662071: nuclear pore glycoprotein p62-like [K14306]
  106665714: nucleoporin p58/p45-like [K14307]
  Nup54 (106666383): nuclear pore complex protein Nup54 [K14308]
  106660764: nuclear pore complex protein Nup205-like [K14310]
  Nup154 (106666129): nuclear pore complex protein Nup154 isoform X2 [K14312]
  106673144: nuclear pore complex protein Nup93-like [K14309]
  Nup35 (106663088): nucleoporin NUP53 isoform X1 [K14313]
  Ndc1 (106665129): nucleoporin NDC1 [K14315]
  Gp210 (106672231): nuclear pore membrane glycoprotein 210 [K14314]
  Kr-h2 (106667195): Krueppel homolog 2 [K20724]
  Mgtor (106663078): nucleoprotein TPR [K09291]
  Nup50 (106661841): nuclear pore complex protein Nup50 [K14295]
  Nup153 (106665358): nuclear pore complex protein Nup153 isoform X1 [K14296]
  Pen (106668634): importin subunit alpha-1 [K15043]
  Kap-alpha3 (106665707): importin subunit alpha-3 [K23583]
  Kap-alpha1 (106663896): importin subunit alpha-7 [K15042]
  Fs(2)Ket (106667906): importin subunit beta-1 isoform X1 [K14293]
  Tnpo (106664720): transportin-1 isoform X1 [K18752]
  Tnpo-SR (106672644): transportin-3 [K15436]
  106674228: importin-4-like [K20221]
  Karybeta3 (106663667): importin-5 [K20222]
  msk (106673848): importin-7 isoform X1 [K20223]
  Impbeta11 (106663863): importin-11 [K25201]
  cdm (106667435): importin-13 [K25202]
  Snup (106663025): snurportin-1 [K13151]
  emb (106667073): exportin-1 [K14290]
  Cse1 (106672904): exportin-2 [K18423]
  106667567: exportin-4-like [K25203]
  Ranbp21 (106661914): exportin-5 [K14289]
  ebo (106664844): exportin-6 [K25204]
  Ranbp16 (106669811): exportin-7 isoform X1 [K18460]
  Ran (106672259): GTP-binding nuclear protein Ran [K07936]
  106664506: elongation factor 1-alpha [K03231]
  106670211: uncharacterized protein LOC106670211 [K14291]
  106662885: phosphorylated adapter RNA export protein-like [K14291]
  Cbp80 (106667715): nuclear cap-binding protein subunit 1 [K12882]
  Cbp20 (106669405): nuclear cap-binding protein subunit 2 isoform X1 [K12883]
  Nmd3 (106662358): 60S ribosomal export protein NMD3 [K07562]
  tsu (106668660): RNA-binding protein 8A [K12876]
  mago (106664793): protein mago nashi [K12877]
  106662556: protein CASC3-like [K14323]
  106668357: eukaryotic initiation factor 4A-III [K13025; EC 5.6.2.7]
  Acn (106668805): apoptotic chromatin condensation inducer in the nucleus isoform X1 [K12875]
  Bin1 (106670627): histone deacetylase complex subunit SAP18 [K14324]
  RnpS1 (106664946): RNA-binding protein with serine-rich domain 1-B [K14325]
  Pnn (106667463): pinin [K13114]
  Ref1 (106674272): THO complex subunit 4 [K12881]
  106666507: LOW QUALITY PROTEIN: regulator of nonsense transcripts 1-like [K14326; EC 5.6.2.5, 5.6.2.3]
  Upf2 (106668152): regulator of nonsense transcripts 2 isoform X1 [K14327]
  Upf3 (106672694): regulator of nonsense transcripts 3A isoform X1 [K14328]
  106662803: nuclear RNA export factor 1-like isoform X1 [K14284]
  106662783: nuclear RNA export factor 2-like isoform X1 [K14284]
  Nxt1 (106665215): NTF2-related export protein [K14285]
  Hel25E (106668351): ATP-dependent RNA helicase WM6 isoform X1 [K12812; EC 5.6.2.7]
  Srrm1 (106661054): serine/arginine repetitive matrix protein 1 isoform X1 [K13171]
  Pym (106662644): partner of Y14 and mago isoform X1 [K14294]
  Hpr1 (106671985): THO complex subunit 1 [K12878]
  tho2 (106673029): THO complex subunit 2 [K12879]
  thoc5 (106661465): THO complex subunit 5 homolog [K13174]
  thoc6 (106664865): THO complex subunit 6 [K13175]
  thoc7 (106669183): THO complex subunit 7 homolog [K13176]
  tex (106670967): THO complex subunit 3 [K12880]
